Organism: Chitinophaga lutea. Proteins placed by automatic annotation (unreviewed entries).

Sub-pathway: FMN from riboflavin (ATP route)
Step 1 of 1: riboflavin kinase (EC 2.7.1.26); FAD synthase (EC 2.7.7.2). Genes: EGT74_01795 (A0A3N4PY10)
  riboflavin + ATP = FMN + ADP + H(+) [RHEA:14357]
  FMN + ATP + H(+) = FAD + diphosphate [RHEA:17237]

Pathway: FMN biosynthesis (cofactor biosynthesis) in Chitinophaga lutea.
